# Mismatch repair - Corynebacterium genitalium
KEGG pathway cgp03430
Organism: Corynebacterium genitalium (Prokaryotes > Bacteria > Actinomycetota > Corynebacterium)
Genes are placed on KEGG's reference pathway by orthology. The organism may not use every step.
Class: Genetic Information Processing > Replication and repair

DNA mismatch repair (MMR) is a highly conserved biological pathway that plays a key role in maintaining genomic stability. MMR corrects DNA mismatches generated during DNA replication, thereby preventing mutations from becoming permanent in dividing cells. MMR also suppresses homologous recombination and was recently shown to play a role in DNA damage signaling. Defects in MMR are associated with genome-wide instability, predisposition to certain types of cancer including HNPCC, resistance to certain chemotherapeutic agents, and abnormalities in meiosis and sterility in mammalian systems. The Escherichia coli MMR pathway has been extensively studied and is well characterized. In E. coli, the mismatch-activated MutS-MutL-ATP complex licenses MutH to incise the nearest unmethylated GATC sequence. UvrD and an exonuclease generate a gap. This gap is filled by pol III and DNA ligase. The GATC sites are then methylated by Dam. Several human MMR proteins have been identified based on their homology to E. coli MMR proteins. These include human homologs of MutS and MutL. Although E. coli MutS and MutL proteins are homodimers, human MutS and MutL homologs are heterodimers. The role of hemimethylated dGATC sites as a signal for strand discrimination is not conserved from E. coli to human. Human MMR is presumed to be nick-directed in vivo, and is thought to discriminate daughter and template strands using a strand-specific nick.

Genes
KBP53_02890: DEAD/DEAH box helicase [K03657; EC 5.6.2.4]
KBP53_02900: ATP-dependent DNA helicase UvrD2 [K03657; EC 5.6.2.4]
pcrA (KBP53_03515): (GenBank) DNA helicase PcrA [K03657; EC 5.6.2.4]
xseA (KBP53_04120): (GenBank) exodeoxyribonuclease VII large subunit [K03601; EC 3.1.11.6]
KBP53_04115: exodeoxyribonuclease VII small subunit [K03602; EC 3.1.11.6]
KBP53_02955: single-stranded DNA-binding protein [K03111]
ssb (KBP53_08975): (GenBank) single-stranded DNA-binding protein [K03111]
KBP53_10910: single-stranded DNA-binding protein [K03111]
dnaE (KBP53_07690): (GenBank) DNA polymerase III subunit alpha [K02337; EC 2.7.7.7]
dnaN (KBP53_00010): (GenBank) DNA polymerase III subunit beta [K02338; EC 2.7.7.7]
KBP53_00725: DNA polymerase III subunit gamma and tau [K02343; EC 2.7.7.7]
holA (KBP53_08610): (GenBank) DNA polymerase III subunit delta [K02340; EC 2.7.7.7]
KBP53_00995: DNA polymerase III subunit delta' [K02341; EC 2.7.7.7]
KBP53_00750: DNA polymerase III subunit epsilon [K02342; EC 2.7.7.7]
KBP53_02615: 3'-5' exonuclease [K02342; EC 2.7.7.7]
KBP53_05025: 3'-5' exonuclease [K02342; EC 2.7.7.7]
KBP53_05240: 3'-5' exonuclease [K02342; EC 2.7.7.7]
KBP53_07630: DNA polymerase III subunit epsilon [K02342; EC 2.7.7.7]
ligA (KBP53_05035): (GenBank) NAD-dependent DNA ligase LigA [K01972; EC 6.5.1.2]
